GMP biosynthesis in Rufibacter radiotolerans

Class: Purine metabolism. Proteins placed by automatic annotation (unreviewed entries).

Sub-pathway: GMP from XMP (L-Gln route)
Step 1 of 1: GMP synthase (glutamine-hydrolyzing) (EC 6.3.5.2). Genes: guaA (TH63_05710, A0A0H4W4A1)
  XMP + L-glutamine + ATP + H2O = GMP + L-glutamate + AMP + diphosphate + 2 H(+) [RHEA:11680]
